One subsystem of AGORA2 Escherichia coli ERR2221401, a genome-scale metabolic model of Escherichia coli ERR2221401, version 2.01: 4 reactions and 4 genes.

- L-Carnitinyl-CoA <-> crotonobetainyl-CoA + H2O in the cytosol. Carnityl-CoA dehydratse (EC 4.2.1.149), encoded by ERR2221401.contigs.RAST.CDS.4680.
- 2,3-Dihydroxybenzoate + ATP + H+ -> (2,3-Dihydroxybenzoyl)adenylate + Diphosphate in the cytosol. 2,3-dihydroxybenzoate adenylate synthase (EC 2.7.7.58), encoded by ERR2221401.contigs.RAST.CDS.811.
- NADP+ + Protein dithiol <-> H+ + NADPH + Protein disulfide in the cytosol. NADPH protein-disulfide oxidoreductase, encoded by ERR2221401.contigs.RAST.CDS.2715.
- H2O + Peptide-L-methionine + Oxidized thioredoxin <-> Peptide-L-methionine (R)-S-oxide + Reduced thioredoxin in the cytosol. Peptide-methionine thioredoxin-disulfide S-oxidoreductase, encoded by ERR2221401.contigs.RAST.CDS.1693.

Subsystem: Others